Pathway: Serotonergic synapse - Petaurus breviceps papuanus (sugar glider)
KEGG pathway pbrv04726
Organism: Petaurus breviceps papuanus (sugar glider) (Eukaryotes > Animals > Mammals > other Metatheria)
Derived from the reference map by orthology, which does not show that the pathway is active here.
Class: Organismal Systems > Nervous system

Interactions and regulation (reference wiring, genes placed by orthology)
Key: -> activation, -| inhibition, => induced expression, =| repressed expression, --- binding, -+- dissociation, ..> indirect effect, -/- lost interaction, ... state change.
Calcium cation -> TRPC1
Serotonin -> HTR2A/HTR2C/HTR2B
HTR2A/HTR2C/HTR2B -> 138175163 [GNAQ]
138175163 [GNAQ] -> PLCB4 group (PLCB4, PLCB1, PLCB3, PLCB2, 138164108 [PLCB])
PLCB4 group -> D-myo-Inositol 1,4,5-trisphosphate
D-myo-Inositol 1,4,5-trisphosphate -> ITPR1/ITPR3/138175799 [ITPR2]
Serotonin -> HTR3B group (HTR3B, HTR3A, 138162021 [HTR3], 138162285 [HTR3]); HTR4/HTR6/HTR7; HTR1E group (HTR1E, HTR1B, HTR1D, HTR1F, HTR1A); HTR5A/138146090 [HTR5]
HTR2A/HTR2C/HTR2B -> CACNA1C group (CACNA1C, CACNA1D, CACNA1F, CACNA1S)
138175163 [GNAQ] -> PLA2G4A group (PLA2G4A, PLA2G4C, PLA2G4B, PLA2G4E, PLA2G4D, PLA2G4F)
HTR5A/138146090 [HTR5] -> GNAI3 group (GNAI3, GNAI2, GNAO1, GNB1, GNB5, GNG3, GNG4, GNG5, GNG7, GNG8, GNG10, GNG14, GNG12, GNG13, GNGT1, GNGT2, 138175881 [GNAI], 138176031 [GNAI], 138158300 [GNG11], 138164873 [GNG12])
GNAI3 group -> PLCB4 group; KCNJ3 group (KCNJ3, KCNJ6, KCNJ9, KCNJ5)
GNAI3 group -| CACNA1A/CACNA1B; ADCY5
HTR1E group -> GNAI3 group
HTR4/HTR6/HTR7 -> GNAS
GNAS -> ADCY5
Diacylglycerol -> PRKCA/PRKCB/PRKCG
Calcium cation -> PRKCA/PRKCB/PRKCG
PTGS2/138150362 [PTGS1] -| ADCY5 (indirect effect)
PRKCA/PRKCB/PRKCG -| CASP3/138167367 [CASP3]
Calcium cation -> NRAS; DUSP1 (indirect effect)
DUSP1 -| MAPK3/MAPK1 (dephosphorylation)
MAPK3/MAPK1 -> PRKCA/PRKCB/PRKCG
NRAS -> BRAF/RAF1
BRAF/RAF1 -> MAP2K1
MAP2K1 -> MAPK3/MAPK1 (phosphorylation)
RAPGEF3 -> 3',5'-Cyclic AMP
3',5'-Cyclic AMP -> PRKACA/PRKACB

Genes
MAOA (138144436): monoamine oxidase [K00274; EC 1.4.3.4]
MAOB (138144441): monoamine oxidase [K00274; EC 1.4.3.4]
138142176: arachidonate 12-lipoxygenase [K00458; EC 1.13.11.31]
138142170: arachidonate 15-lipoxygenase [K00460; EC 1.13.11.33]
ALOX5 (138148582): arachidonate 5-lipoxygenase [K00461; EC 1.13.11.34]
TPH1 (138149912): tryptophan 5-monooxygenase [K00502; EC 1.14.16.4]
TPH2 (138156719): tryptophan 5-monooxygenase [K00502; EC 1.14.16.4]
138150362: prostaglandin G/H synthase 1-like isoform X1 [K00509; EC 1.14.99.1]
DDC (138158369): aromatic-L-amino-acid/L-tryptophan decarboxylase [K01593; EC 4.1.1.28, 4.1.1.105]
CASP3 (138167346): caspase 3 [K02187; EC 3.4.22.56]
138167367: caspase 3 [K02187; EC 3.4.22.56]
PRKCA (138152611): (RefSeq) protein kinase C alpha type isoform X1 [K02677; EC 2.7.11.13]
HTR1E (138143829): 5-hydroxytryptamine receptor 1 [K04153]
HTR1B (138145359): 5-hydroxytryptamine receptor 1 [K04153]
HTR1D (138154612): 5-hydroxytryptamine receptor 1 [K04153]
HTR1F (138165525): 5-hydroxytryptamine receptor 1 [K04153]
HTR1A (138167274): 5-hydroxytryptamine receptor 1 [K04153]
HTR2A (138142557): 5-hydroxytryptamine receptor 2 [K04157]
HTR2C (138143921): 5-hydroxytryptamine receptor 2 [K04157]
HTR2B (138173270): 5-hydroxytryptamine receptor 2 [K04157]
HTR4 (138172617): 5-hydroxytryptamine receptor 4 [K04160]
138146090: 5-hydroxytryptamine receptor 5 [K04161]
HTR5A (138158811): 5-hydroxytryptamine receptor 5 [K04161]
HTR6 (138154303): 5-hydroxytryptamine receptor 6 [K04162]
HTR7 (138169602): 5-hydroxytryptamine receptor 7 [K04163]
CACNA1A (138157405): voltage-dependent calcium channel P/Q type alpha-1A [K04344]
PRKACA (138157385): (RefSeq) cAMP-dependent protein kinase catalytic subunit alpha isoform X1 [K04345; EC 2.7.11.11]
PRKACB (138166178): (RefSeq) cAMP-dependent protein kinase catalytic subunit beta isoform X1 [K04345; EC 2.7.11.11]
GNG14 (138157430): guanine nucleotide-binding protein G(I)/G(S)/G(O) subunit gamma-12 [K04347]
138164873: guanine nucleotide-binding protein G(I)/G(S)/G(O) subunit gamma-12 [K04347]
GNG12 (138165248): guanine nucleotide-binding protein G(I)/G(S)/G(O) subunit gamma-12 [K04347]
BRAF (138160673): (RefSeq) serine\/threonine-protein kinase B-raf isoform X1 [K04365; EC 2.7.11.1]
RAF1 (138158036): (RefSeq) RAF proto-oncogene serine\/threonine-protein kinase [K04366; EC 2.7.11.1]
MAP2K1 (138169106): (RefSeq) dual specificity mitogen-activated protein kinase kinase 1 isoform X1 [K04368; EC 2.7.12.2]
MAPK3 (138142603): (RefSeq) mitogen-activated protein kinase 3 isoform X1 [K04371; EC 2.7.11.24]
MAPK1 (138171419): (RefSeq) mitogen-activated protein kinase 1 [K04371; EC 2.7.11.24]
APP (138151516): amyloid beta A4 protein [K04520]
GNAO1 (138157019): guanine nucleotide-binding protein G(o) subunit alpha [K04534]
GNB1 (138154634): guanine nucleotide-binding protein G(I)/G(S)/G(T) subunit beta-1 [K04536]
GNB5 (138169004): guanine nucleotide-binding protein subunit beta-5 [K04539]
GNG3 (138144681): guanine nucleotide-binding protein G(I)/G(S)/G(O) subunit gamma-3 [K04540]
GNG4 (138143601): guanine nucleotide-binding protein G(I)/G(S)/G(O) subunit gamma-4 [K04541]
GNG5 (138166177): guanine nucleotide-binding protein G(I)/G(S)/G(O) subunit gamma-5 [K04542]
GNG7 (138152994): guanine nucleotide-binding protein G(I)/G(S)/G(O) subunit gamma-7 [K04543]
GNG8 (138161974): guanine nucleotide-binding protein G(I)/G(S)/G(O) subunit gamma-8 [K04544]
GNG10 (138158949): guanine nucleotide-binding protein G(I)/G(S)/G(O) subunit gamma-10 [K04545]
138158300: guanine nucleotide-binding protein G(I)/G(S)/G(O) subunit gamma-11 [K04546]
GNG13 (138177362): guanine nucleotide-binding protein G(I)/G(S)/G(O) subunit gamma-13 [K04547]
GNGT1 (138158487): guanine nucleotide-binding protein G(T) subunit gamma-T1 [K04548]
GNGT2 (138143162): guanine nucleotide-binding protein G(I)/G(S)/G(O) subunit gamma-T2 [K04549]
GNAI3 (138162902): guanine nucleotide-binding protein G(i) subunit alpha [K04630]
GNAI2 (138167068): guanine nucleotide-binding protein G(i) subunit alpha [K04630]
138175881: guanine nucleotide-binding protein G(i) subunit alpha [K04630]
138176031: guanine nucleotide-binding protein G(i) subunit alpha [K04630]
GNAS (138149458): guanine nucleotide-binding protein G(s) subunit alpha [K04632]
138175163: guanine nucleotide-binding protein G(q) subunit alpha [K04634]
HTR3B (138154811): 5-hydroxytryptamine receptor 3 [K04819]
HTR3A (138155108): 5-hydroxytryptamine receptor 3 [K04819]
138162021: 5-hydroxytryptamine receptor 3 [K04819]
138162285: 5-hydroxytryptamine receptor 3 [K04819]
CACNA1B (138149548): voltage-dependent calcium channel N type alpha-1B [K04849]
CACNA1C (138165915): voltage-dependent calcium channel L type alpha-1C [K04850]
CACNA1D (138158247): voltage-dependent calcium channel L type alpha-1D [K04851]
CACNA1F (138157433): voltage-dependent calcium channel L type alpha-1F [K04853]
CACNA1S (138151065): voltage-dependent calcium channel L type alpha-1S [K04857]
138160530: potassium voltage-gated channel Shal-related subfamily D member 2 [K04892]
KCNN2 (138161356): potassium intermediate/small conductance calcium-activated channel subfamily N member 2 [K04943]
ITPR1 (138158103): inositol 1,4,5-triphosphate receptor type 1 [K04958]
138175799: inositol 1,4,5-trisphosphate-gated calcium channel ITPR2 isoform X1 [K04959]
ITPR3 (138150079): inositol 1,4,5-triphosphate receptor type 3 [K04960]
TRPC1 (138174382): transient receptor potential cation channel subfamily C member 1 [K04964]
KCNJ3 (138154834): potassium inwardly-rectifying channel subfamily J member 3 [K04997]
KCNJ5 (138154856): potassium inwardly-rectifying channel subfamily J member 5 [K04999]
KCNJ6 (138151490): potassium inwardly-rectifying channel subfamily J member 6 [K05000]
KCNJ9 (138141975): potassium inwardly-rectifying channel subfamily J member 9 [K05002]
138156179: solute carrier family 6 (neurotransmitter transporter, serotonin) member 4 [K05037]
SLC6A4 (138162504): solute carrier family 6 (neurotransmitter transporter, serotonin) member 4 [K05037]
GABRB3 (138149730): gamma-aminobutyric acid receptor subunit beta [K05181]
GABRB2 (138172697): gamma-aminobutyric acid receptor subunit beta [K05181]
GABRB1 (138174979): gamma-aminobutyric acid receptor subunit beta [K05181]
PLCB4 (138144117): phosphatidylinositol phospholipase C, beta [K05858; EC 3.1.4.11]
PLCB1 (138144134): phosphatidylinositol phospholipase C, beta [K05858; EC 3.1.4.11]
PLCB3 (138144804): phosphatidylinositol phospholipase C, beta [K05858; EC 3.1.4.11]
138164108: phosphatidylinositol phospholipase C, beta [K05858; EC 3.1.4.11]
PLCB2 (138175384): phosphatidylinositol phospholipase C, beta [K05858; EC 3.1.4.11]
NRAS (138162824): GTPase NRas [K07828]
RAPGEF3 (138164713): Rap guanine nucleotide exchange factor 3 [K08014]
ALOX12B (138173992): arachidonate 12-lipoxygenase (R-type) [K08021; EC 1.13.11.-]
138174025: arachidonate 15-lipoxygenase (second type) / 8-lipoxygenase (S-type) [K08022; EC 1.13.11.33, 1.13.11.-]
ADCY5 (138143711): adenylate cyclase 5 [K08045; EC 4.6.1.1]
SLC18A1 (138151816): MFS transporter, DHA1 family, solute carrier family 18 (vesicular amine transporter), member A1/2 [K08155]
SLC18A2 (138169520): MFS transporter, DHA1 family, solute carrier family 18 (vesicular amine transporter), member A1/2 [K08155]
PTGS2 (138151013): prostaglandin-endoperoxide synthase 2 [K11987; EC 1.14.99.1]
PLA2G4A (138151014): cytosolic phospholipase A2 [K16342; EC 3.1.1.4]
PLA2G4C (138173316): cytosolic phospholipase A2 [K16342; EC 3.1.1.4]
PLA2G4B (138175426): cytosolic phospholipase A2 [K16342; EC 3.1.1.4]
PLA2G4E (138175432): cytosolic phospholipase A2 [K16342; EC 3.1.1.4]
PLA2G4D (138175433): cytosolic phospholipase A2 [K16342; EC 3.1.1.4]
PLA2G4F (138175434): cytosolic phospholipase A2 [K16342; EC 3.1.1.4]
138168697: cytochrome P450 family 2 subfamily C19 [K17721; EC 1.14.14.51, 1.14.14.52, 1.14.14.53, 1.14.14.75, 1.14.14.-]
PRKCB (138175800): (RefSeq) protein kinase C beta type isoform X1 [K19662; EC 2.7.11.13]
PRKCG (138173391): (RefSeq) protein kinase C gamma type [K19663; EC 2.7.11.13]
DUSP1 (138172646): dual specificity protein phosphatase 1 [K21278; EC 3.1.3.16, 3.1.3.48]
